MapMan bin: RNA processing > RNA surveillance > exosome complex > associated co-factor activities > Nuclear Exosome Targeting (NEXT) activation complex > component ZCCHC8
Species: Erigeron canadensis
Database: MapMan bin assignment (PLAZA 5.0)
Identifier: 16.4.1.2.3.3
Parent bin: RNA processing > RNA surveillance > exosome complex > associated co-factor activities > Nuclear Exosome Targeting (NEXT) activation complex

Genes assigned to this bin (1):
- ECA232G1923
